Enzyme classification > EC_1 oxidoreductases > EC_1.3 oxidoreductase acting on CH-CH group of donor
Sorghum bicolor, MapMan bin assignment (PLAZA 5.0)

Identifier: 50.1.3
Parent bin: Enzyme classification > EC_1 oxidoreductases

Genes assigned to this bin (37):
- LOC110429729 (isoflavone reductase homolog)
- LOC110429730 (isoflavone reductase homolog)
- LOC110435684 (2-alkenal reductase (NADP(+)-dependent)-like)
- LOC110436560 (putative 12-oxophytodienoate reductase 11)
- LOC110436955 (2-methylene-furan-3-one reductase)
- LOC8056412 (quinone oxidoreductase PIG3)
- LOC8058160 (2-alkenal reductase (NADP(+)-dependent))
- LOC8058257 (isoflavone reductase homolog IRL)
- LOC8059539 (quinone oxidoreductase)
- LOC8063708 (prostaglandin reductase-3)
- LOC8065065 (NADP-dependent alkenal double bond reductase P2)
- LOC8066815 (quinone oxidoreductase-like protein 2 homolog)
- LOC8068897 (putative 12-oxophytodienoate reductase 8)
- LOC8070772 (12-oxophytodienoate reductase 1)
- LOC8070773 (putative 12-oxophytodienoate reductase 5)
- LOC8070774 (12-oxophytodienoate reductase 1)
- LOC8070775 (12-oxophytodienoate reductase 1)
- LOC8070776 (12-oxophytodienoate reductase 1)
- LOC8071258 (isovaleryl-CoA dehydrogenase, mitochondrial)
- LOC8072388 (2-alkenal reductase (NADP(+)-dependent))
- LOC8073160 (probable pinoresinol-lariciresinol reductase 3)
- LOC8073702 (protoporphyrinogen oxidase, mitochondrial)
- LOC8076801 (2-alkenal reductase (NADP(+)-dependent))
- LOC8076802 (2-alkenal reductase (NADP(+)-dependent))
- LOC8078698 (isoflavone reductase-like protein)
- LOC8079094 (isoflavone reductase homolog IRL)
- LOC8080350 (putative 12-oxophytodienoate reductase 11)
- LOC8080352 (putative 12-oxophytodienoate reductase 13)
- LOC8083226 (probable quinone oxidoreductase)
- LOC8084222 (12-oxophytodienoate reductase 1)
- LOC8085043 (isoflavone reductase homolog IRL)
- LOC8086434 (very-long-chain enoyl-CoA reductase)
- Sobic.003G104500
- Sobic.006G091600
- Sobic.008G078600
- Sobic.008G164450
- Sobic.009G003600
